Chlorocyclohexane and chlorobenzene degradation in Ostreococcus tauri
Subsystem of Path2Models BMID000000140942, a genome-scale metabolic model of Ostreococcus tauri. It holds 2 reactions and 1 gene.
The model assigns no subsystems; reactions are grouped by the KEGG pathway of their KEGG reaction, so a group may be only a fragment of its pathway. Arrows are two-way because the pipeline did not curate directions.

reaction | equation | compartment | EC | gene rule | PMID
MNXR60296_i: 4-carboxymethylenebut-2-en-4-olide lactonohydrolase | H2O + 2,5-dichloro-trans-dienelactone <=> H(+) + 2,5-dichloro-4-oxohex-2-enedioate(2-) | intracellular | 3.1.1.45 | OT_ostta01g03060 [Ot01g03040] | -
MNXR16163_i: R05511 | H2O + cis-2-chloro-4-carboxylatomethylenebut-2-en-1,4-olide <=> H(+) + 2-chloromaleylacetate | intracellular | 3.1.1.45 | OT_ostta01g03060 [Ot01g03040] | -